One subsystem of EMBL GEMs Bizionia argentinensis JUB59, a genome-scale metabolic model of Bizionia argentinensis JUB59: 4 reactions and 3 genes.
The model file names no subsystems; reactions are grouped by the subsystem or pathway that their identifiers have in BiGG, VMH, KEGG or MetaCyc, so a group may be only a fragment of its pathway.

1. Dihydrodipicolinate reductase (NADH) reversible, EC 1.3.1.26
   2,3-Dihydrodipicolinate + H+ + NADH <=> NAD+ + 2,3,4,5-Tetrahydrodipicolinate  (cytosol)
   Genes: WP_008635602.1

2. L-2,3,4,5-tetrahydrodipicolinate N2-acetyltransferase, EC 2.3.1.89
   Acetyl-CoA + H2O + 2,3,4,5-Tetrahydrodipicolinate => CoA + N-Acetyl-L-2-amino-6-oxopimelate  (cytosol)
   Genes: WP_008638211.1

3. E N-acetyl-L,L-diaminopimelate aminotransferase, EC 2.6.1.-
   L-Glutamate + N-Acetyl-L-2-amino-6-oxopimelate <=> 2-Oxoglutarate + N6-Acetyl-LL-2,6-diaminoheptanedioate  (cytosol)
   Genes: WP_008634129.1

4. N-acetyl-L,L-diaminopimelate deacetylase, EC 3.5.1.47
   H2O + N6-Acetyl-LL-2,6-diaminoheptanedioate <=> LL-2,6-Diaminoheptanedioate + Acetate  (cytosol)

Subsystem: Lysine biosynthesis